Heme A biosynthesis in Listeria kieliensis

Class: Porphyrin-containing compound metabolism. Proteins placed by automatic annotation (unreviewed entries).

Sub-pathway: heme A from heme O
Step 1 of 1: heme a synthase (EC 1.17.99.9). Genes: ctaA (UR08_02040, A0A3D8TTM5)
  Fe(II)-heme o + 2 A + H2O = Fe(II)-heme a + 2 AH2 [RHEA:63388]
